Organism: Panicum hallii
Source: MapMan bin assignment (PLAZA 5.0)

Genes assigned to this bin (2):
- Pahal.9G212500
- Pahal.9G429000

MapMan bin: Vesicle trafficking > post-Golgi trafficking > vesicle tethering > GARP/EARP complexes > component VPS52/POK
Identifier: 22.3.4.8.2
Parent bin: Vesicle trafficking > post-Golgi trafficking > vesicle tethering > GARP/EARP complexes
